# Viral life cycle - HIV-1 - Paracoccidioides brasiliensis
KEGG pathway pbn03250
Organism: Paracoccidioides brasiliensis (Eukaryotes > Fungi > Ascomycetes > Eurotiomycetes)
Genes are placed on KEGG's reference pathway by orthology. The organism may not use every step.
Class: Genetic Information Processing > Information processing in viruses

Interactions and regulation (reference wiring, genes placed by orthology)
* Key: -> activation, -| inhibition, => induced expression, =| repressed expression, --- binding, -+- dissociation, ..> indirect effect, -/- lost interaction, ... state change.
* PADG_03564 [HGS] --- PADG_06134 [TSG101]
* PADG_04810 [RAN] --- PADG_02376 [XPO1]

Genes
* PADG_05203: peptidylprolyl isomerase ESS1 [K09578; EC 5.2.1.8]
* PADG_11197: uncharacterized protein [K11648]
* PADG_03215: uncharacterized protein [K15436]
* PADG_01585: uncharacterized protein [K06062; EC 2.3.1.48]
* PADG_01593: uncharacterized protein [K15183]
* PADG_02213: transcription elongation factor spt4 [K15171]
* PADG_03074: uncharacterized protein [K15172]
* PADG_02376: exportin CRM1 [K14290]
* PADG_04810: GTP-binding nuclear protein GSP1/Ran [K07936]
* PADG_03564: ESCRT-0 subunit protein VPS27 [K12182]
* PADG_06134: ubiquitin-binding ESCRT-I subunit protein STP22 [K12183]
* PADG_02310: ESCRT-III subunit protein VPS20 [K12195]
* PADG_08188: vacuolar-sorting protein snf7 [K12194]
* PADG_04541: uncharacterized protein [K12200]
* PADG_05107: AAA family ATPase VPS4 [K12196]
